Organism: Runella aurantiaca. Proteins placed by automatic annotation (unreviewed entries).

Sub-pathway: glycine from L-serine
Step 1 of 1: glycine hydroxymethyltransferase (EC 2.1.2.1). Genes: glyA (DVG78_17675, A0A369IBD5)
  (6R)-5,10-methylene-5,6,7,8-tetrahydrofolate + glycine + H2O = (6S)-5,6,7,8-tetrahydrofolate + L-serine [RHEA:15481]

Pathway: glycine biosynthesis (amino-acid biosynthesis) in Runella aurantiaca.
